7,8-dihydroneopterin triphosphate biosynthesis in Sousa chinensis

Class: Cofactor biosynthesis. Proteins placed by automatic annotation (unreviewed entries).

Sub-pathway: 7,8-dihydroneopterin triphosphate from GTP
Step 1 of 1: GTP cyclohydrolase I (EC 3.5.4.16). Genes: DBR06_SOUSAS3410083 (A0A484GUS2)
  GTP + H2O = 7,8-dihydroneopterin 3'-triphosphate + formate + H(+) [RHEA:17473]
